(R)-pantothenate biosynthesis in Candidatus Azobacteroides pseudotrichonymphae genomovar. CFP2

Class: Cofactor biosynthesis. Proteins placed by automatic annotation (unreviewed entries).

Sub-pathway: beta-alanine from L-aspartate
Step 1 of 1: aspartate 1-decarboxylase (EC 4.1.1.11). Genes: panD (CFPG_155, B6YQE6)
  L-aspartate + H(+) = beta-alanine + CO2 [RHEA:19497]
